Mycobactin biosynthesis in Micromonospora pattaloongensis

Class: Siderophore biosynthesis. Proteins placed by automatic annotation (unreviewed entries).

Other members. Genes: SAMN05444365_10473 (A0A1H3NNA5), SAMN05444365_109118 (A0A1H3RXX2)
